Oribacterium_sp._NK2B42_[OrispNK2B42_FD]-draft (thh32/MiMiC2): D-galactosamine and N-acetyl-D-galactosamine degradation
Organism: Oribacterium sp. NK2B42
3 reactions and 3 genes.

1. N-Acetyl-D-glucosamine-6-phosphate amidohydrolase (rxn01484_c0), EC 3.5.1.25, 3.5.1.80
   H2O + N-Acetyl-D-glucosamine 6-phosphate → Acetate + D-Glucosamine phosphate  (cytosol)
   Genes: scaffold00027_5931_4774

2. N-Acetyl-D-galactosamine 6-phosphate amidohydrolase (rxn03504_c0), EC 3.5.1.25, 3.5.1.80
   H2O + N-Acetyl-D-galactosamine 6-phosphate ⇌ Acetate + D-Galactosamine 6-phosphate  (cytosol)
   Genes: scaffold00027_5931_4774

3. ATP:D-tagatose-6-phosphate 1-phosphotransferase (rxn02314_c0), EC 2.7.1.11
   ATP + D-Tagatose 6-phosphate → H+ + ADP + D-Tagatose 1,6-biphosphate  (cytosol)
   Genes: scaffold00002_24376_25338 or scaffold00068_346_1353